# Cell wall organisation > hemicellulose > xyloglucan > biosynthesis > galacturonosyltransferase (XUT1)

Organism: Schrenkiella parvula
Source: MapMan bin assignment (PLAZA 5.0)

Genes assigned to this bin (5):
- Sp2g01160
- Sp7g00700
- SpUn0010_0180
- SpUn0010_0170
- Sp7g00690

Identifier: 21.2.1.1.5
Parent bin: Cell wall organisation > hemicellulose > xyloglucan > biosynthesis
